Molybdopterin biosynthesis in Tichodroma muraria

Class: Cofactor biosynthesis. Proteins placed by automatic annotation (unreviewed entries).

Other members. Genes: Mocs2 (TICMUR_R12857, A0A850Z0K2), Mocs1 (TICMUR_R09243, A0A850Z7X4)
